Organism: Pycnonotus jocosus. Proteins placed by automatic annotation (unreviewed entries).

Sub-pathway: orotate from (S)-dihydroorotate (quinone route)
Step 1 of 1: dihydroorotate dehydrogenase (quinone) (EC 1.3.5.2). Genes: Dhodh (PYCJOC_R12053, A0A7L2NPA1)
  (S)-dihydroorotate + a quinone = orotate + a quinol [RHEA:30187]

Sub-pathway: UMP from orotate
Step 2 of 2: orotidine-5'-phosphate decarboxylase (EC 4.1.1.23); orotate phosphoribosyltransferase (EC 2.4.2.10). Genes: Umps (PYCJOC_R13975, A0A7L2P7N4)
  orotidine 5'-phosphate + H(+) = UMP + CO2 [RHEA:11596]
  orotidine 5'-phosphate + diphosphate = orotate + 5-phospho-alpha-D-ribose 1-diphosphate [RHEA:10380]

Pathway: UMP biosynthesis via de novo pathway (pyrimidine metabolism) in Pycnonotus jocosus.
